Molybdopterin biosynthesis in Maribacter orientalis

Class: Cofactor biosynthesis. Proteins placed by automatic annotation (unreviewed entries).

Member: molybdopterin molybdotransferase (EC 2.10.1.1). Genes: SAMN04488008_11151 (A0A1H7WD01)
  adenylyl-molybdopterin + molybdate = Mo-molybdopterin + AMP + H(+) [RHEA:35047]
Member: GTP 3',8-cyclase (EC 4.1.99.22). Genes: moaA (SAMN04488008_11152, A0A1H7WEU3)
  GTP + AH2 + S-adenosyl-L-methionine = (8S)-3',8-cyclo-7,8-dihydroguanosine 5'-triphosphate + 5'-deoxyadenosine + L-methionine + A + H(+) [RHEA:49576]
Member: cyclic pyranopterin monophosphate synthase (EC 4.6.1.17). Genes: SAMN04488008_11145 (A0A1H7WCD7)
  (8S)-3',8-cyclo-7,8-dihydroguanosine 5'-triphosphate = cyclic pyranopterin phosphate + diphosphate [RHEA:49580]
Other members. Genes: SAMN04488008_11143 (A0A1H7WDV6)
